16bestgem Desmarestia herbacea MALE, a genome-scale metabolic model of Desmarestia herbacea: subsystems with one or two reactions (part 6 of 11)

linalool biosynthesis I
- prenyl diphosphate + 3-methylbut-3-en-1-yl diphosphate → geranyl diphosphate + diphosphate in the cytosol. prenyltransferase, encoded by (D_herbacea_M_contig413_10524_1) or (D_herbacea_M_contig14_2438_1) or (D_herbacea_M_contig12_1485_1) or (D_herbacea_M_contig436_10834_1) or (D_herbacea_M_contig43_10760_1) or (D_herbacea_M_contig5_11808_1) or (D_herbacea_M_contig211_5632_1) or (D_herbacea_M_contig24_6453_1) or (D_herbacea_M_contig200_5225_1) or (D_herbacea_M_contig268_7238_1) or (D_herbacea_M_contig242_6537_1) or (D_herbacea_M_contig27_7288_1) or (D_herbacea_M_contig112_1097_1) or (D_herbacea_M_contig83_15250_1) or (D_herbacea_M_contig116_1301_1) or (D_herbacea_M_contig14_2437_1) or (D_herbacea_M_contig28_7593_1) or (D_herbacea_M_contig14_2438_1 and D_herbacea_M_contig14_2437_1) or (D_herbacea_M_contig42_10591_1) or (D_herbacea_M_contig25_6715_1) or (D_herbacea_M_contig242_6537_1 and D_herbacea_M_contig112_1097_1) or (D_herbacea_M_contig359_9305_1) or (D_herbacea_M_contig19_4469_1) or (D_herbacea_M_contig340_9035_1) or (D_herbacea_M_contig94_15975_1) or (D_herbacea_M_contig26_6978_1) or (D_herbacea_M_contig133_2111_1) or (D_herbacea_M_contig93_15900_1) or (D_herbacea_M_contig171_3900_1) or (D_herbacea_M_contig37_9554_1).

ipsdienol biosynthesis
- prenyl diphosphate + 3-methylbut-3-en-1-yl diphosphate → geranyl diphosphate + diphosphate in the cytosol. prenyltransferase, encoded by (D_herbacea_M_contig413_10524_1) or (D_herbacea_M_contig14_2438_1) or (D_herbacea_M_contig12_1485_1) or (D_herbacea_M_contig436_10834_1) or (D_herbacea_M_contig43_10760_1) or (D_herbacea_M_contig5_11808_1) or (D_herbacea_M_contig211_5632_1) or (D_herbacea_M_contig24_6453_1) or (D_herbacea_M_contig200_5225_1) or (D_herbacea_M_contig268_7238_1) or (D_herbacea_M_contig242_6537_1) or (D_herbacea_M_contig27_7288_1) or (D_herbacea_M_contig112_1097_1) or (D_herbacea_M_contig83_15250_1) or (D_herbacea_M_contig116_1301_1) or (D_herbacea_M_contig14_2437_1) or (D_herbacea_M_contig28_7593_1) or (D_herbacea_M_contig14_2438_1 and D_herbacea_M_contig14_2437_1) or (D_herbacea_M_contig42_10591_1) or (D_herbacea_M_contig25_6715_1) or (D_herbacea_M_contig242_6537_1 and D_herbacea_M_contig112_1097_1) or (D_herbacea_M_contig359_9305_1) or (D_herbacea_M_contig19_4469_1) or (D_herbacea_M_contig340_9035_1) or (D_herbacea_M_contig94_15975_1) or (D_herbacea_M_contig26_6978_1) or (D_herbacea_M_contig133_2111_1) or (D_herbacea_M_contig93_15900_1) or (D_herbacea_M_contig171_3900_1) or (D_herbacea_M_contig37_9554_1).

(3S)-linalool biosynthesis
- prenyl diphosphate + 3-methylbut-3-en-1-yl diphosphate → geranyl diphosphate + diphosphate in the cytosol. prenyltransferase, encoded by (D_herbacea_M_contig413_10524_1) or (D_herbacea_M_contig14_2438_1) or (D_herbacea_M_contig12_1485_1) or (D_herbacea_M_contig436_10834_1) or (D_herbacea_M_contig43_10760_1) or (D_herbacea_M_contig5_11808_1) or (D_herbacea_M_contig211_5632_1) or (D_herbacea_M_contig24_6453_1) or (D_herbacea_M_contig200_5225_1) or (D_herbacea_M_contig268_7238_1) or (D_herbacea_M_contig242_6537_1) or (D_herbacea_M_contig27_7288_1) or (D_herbacea_M_contig112_1097_1) or (D_herbacea_M_contig83_15250_1) or (D_herbacea_M_contig116_1301_1) or (D_herbacea_M_contig14_2437_1) or (D_herbacea_M_contig28_7593_1) or (D_herbacea_M_contig14_2438_1 and D_herbacea_M_contig14_2437_1) or (D_herbacea_M_contig42_10591_1) or (D_herbacea_M_contig25_6715_1) or (D_herbacea_M_contig242_6537_1 and D_herbacea_M_contig112_1097_1) or (D_herbacea_M_contig359_9305_1) or (D_herbacea_M_contig19_4469_1) or (D_herbacea_M_contig340_9035_1) or (D_herbacea_M_contig94_15975_1) or (D_herbacea_M_contig26_6978_1) or (D_herbacea_M_contig133_2111_1) or (D_herbacea_M_contig93_15900_1) or (D_herbacea_M_contig171_3900_1) or (D_herbacea_M_contig37_9554_1).

(3R)-linalool biosynthesis
- prenyl diphosphate + 3-methylbut-3-en-1-yl diphosphate → geranyl diphosphate + diphosphate in the cytosol. prenyltransferase, encoded by (D_herbacea_M_contig413_10524_1) or (D_herbacea_M_contig14_2438_1) or (D_herbacea_M_contig12_1485_1) or (D_herbacea_M_contig436_10834_1) or (D_herbacea_M_contig43_10760_1) or (D_herbacea_M_contig5_11808_1) or (D_herbacea_M_contig211_5632_1) or (D_herbacea_M_contig24_6453_1) or (D_herbacea_M_contig200_5225_1) or (D_herbacea_M_contig268_7238_1) or (D_herbacea_M_contig242_6537_1) or (D_herbacea_M_contig27_7288_1) or (D_herbacea_M_contig112_1097_1) or (D_herbacea_M_contig83_15250_1) or (D_herbacea_M_contig116_1301_1) or (D_herbacea_M_contig14_2437_1) or (D_herbacea_M_contig28_7593_1) or (D_herbacea_M_contig14_2438_1 and D_herbacea_M_contig14_2437_1) or (D_herbacea_M_contig42_10591_1) or (D_herbacea_M_contig25_6715_1) or (D_herbacea_M_contig242_6537_1 and D_herbacea_M_contig112_1097_1) or (D_herbacea_M_contig359_9305_1) or (D_herbacea_M_contig19_4469_1) or (D_herbacea_M_contig340_9035_1) or (D_herbacea_M_contig94_15975_1) or (D_herbacea_M_contig26_6978_1) or (D_herbacea_M_contig133_2111_1) or (D_herbacea_M_contig93_15900_1) or (D_herbacea_M_contig171_3900_1) or (D_herbacea_M_contig37_9554_1).

preQ0 biosynthesis
- GTP + H2O → H+ + formate + 7,8-dihydroneopterin 3'-triphosphate in the cytosol. GTP 7,8-8,9-dihydrolase, encoded by D_herbacea_M_contig20_5157_1.

tetrahydromonapterin biosynthesis
- GTP + H2O → H+ + formate + 7,8-dihydroneopterin 3'-triphosphate in the cytosol. GTP 7,8-8,9-dihydrolase, encoded by D_herbacea_M_contig20_5157_1.

L-arginine degradation X (arginine monooxygenase pathway)
- 4-guanidinobutyramide + H2O → ammonium + 4-guanidinobutanoate in the cytosol. 4-Guanidinobutanamide amidohydrolase, encoded by (D_herbacea_M_contig480_11550_1) or (D_herbacea_M_contig174_3995_1) or (D_herbacea_M_contig79_14853_1).

6-hydroxymethyl-dihydropterin diphosphate biosynthesis II (Methanocaldococcus)
- D-erythro-7,8-dihydroneopterin → glycolaldehyde + 6-(hydroxymethyl)-7,8-dihydropterin in the cytosol. 2-Amino-4-hydroxy-6-(D-erythro-1,2,3-trihydroxypropyl)-7,8-, encoded by D_herbacea_M_contig23_6136_1.
- ATP + 6-(hydroxymethyl)-7,8-dihydropterin → H+ + (7,8-dihydropterin-6-yl)methyl diphosphate + AMP in the cytosol. ATP:2-amino-4-hydroxy-6-hydroxymethyl-7,8-dihydropteridine, encoded by D_herbacea_M_contig23_6136_1.

tetrahydromethanopterin biosynthesis
- D-erythro-7,8-dihydroneopterin → glycolaldehyde + 6-(hydroxymethyl)-7,8-dihydropterin in the cytosol. 2-Amino-4-hydroxy-6-(D-erythro-1,2,3-trihydroxypropyl)-7,8-, encoded by D_herbacea_M_contig23_6136_1.
- 6-[1-hydroxyethyl]-7-methyl-7,8-dihydropterin + ATP → AMP + [1-(2-amino-7-methyl-4-oxo-7,8-dihydro-3H-pteridin-6-yl)]ethyl diphosphate + H+ in the cytosol. RXN-15733, encoded by D_herbacea_M_contig23_6136_1.

6-hydroxymethyl-dihydropterin diphosphate biosynthesis V (Pyrococcus)
- ATP + 6-(hydroxymethyl)-7,8-dihydropterin → H+ + (7,8-dihydropterin-6-yl)methyl diphosphate + AMP in the cytosol. ATP:2-amino-4-hydroxy-6-hydroxymethyl-7,8-dihydropteridine, encoded by D_herbacea_M_contig23_6136_1.

tetrahydrofolate biosynthesis II
- (7,8-dihydropterin-6-yl)methyl diphosphate + 4-aminobenzoate → 7,8-dihydropteroate + diphosphate in the cytosol. 2-Amino-4-hydroxy-6-hydroxymethyl-7,8-dihydropteridine-, encoded by D_herbacea_M_contig23_6136_1.
- L-glutamate + tetrahydropteroate + ATP → 5,6,7,8-tetrahydrofolate + phosphate + ADP + H+ in the cytosol. RXN2DNV-43, encoded by (D_herbacea_M_contig79_14855_1) or (D_herbacea_M_contig241_6526_1).

heme a biosynthesis
- protoheme + (2E,6E)-farnesyl diphosphate + H2O → ferroheme o + diphosphate in the cytosol. heme o biosynthesis, encoded by D_herbacea_M_contig268_7238_1.

histamine biosynthesis
- H+ + L-histidine → CO2 + histamine in the cytosol. L-Histidine carboxy-lyase, encoded by D_herbacea_M_contig476_11483_1 and D_herbacea_M_contig476_11484_1.

cytochrome c biogenesis (system III type)
- an apo-[c-type cytochrome] with reduced L-cysteine residues + protoheme → a c-type cytochrome in the cytosol. cytochrome c heme-lyase, encoded by (D_herbacea_M_contig43_10761_1) or (D_herbacea_M_contig73_14510_1).

cytochrome c biogenesis (system II type)
- an apo-[c-type cytochrome] with reduced L-cysteine residues + protoheme → a c-type cytochrome in the cytosol. cytochrome c heme-lyase, encoded by (D_herbacea_M_contig43_10761_1) or (D_herbacea_M_contig73_14510_1).

coenzyme B biosynthesis
- cis-homoaconitate + H2O → (1R,2S)-homoisocitrate in the cytosol. Homoisocitrate hydro-lyase, encoded by (D_herbacea_M_contig102_475_1) or (D_herbacea_M_contig30_8193_1 and D_herbacea_M_contig30_8192_1).

L-methionine biosynthesis III
- 5-methyltetrahydropteroyl tri-L-glutamate + L-homocysteine → tetrahydropteroyl tri-L-glutamate + L-methionine in the cytosol. 5-methyltetrahydropteroyltri-L-glutamate:L-homocysteine S-methyltransferase, encoded by (D_herbacea_M_contig36_9339_1) or (D_herbacea_M_contig66_13816_1).
- a 5-methyltetrahydrofolate + L-homocysteine → L-methionine + a tetrahydrofolate in the cytosol. 5-Methyltetrahydrofolate:L-homocysteine S-methyltransferase, encoded by (D_herbacea_M_contig36_9339_1) or (D_herbacea_M_contig66_13816_1).

L-threonine biosynthesis
- L-homoserine + ATP → O-phospho-L-homoserine + ADP + H+ in the cytosol. ATP:L-homoserine O-phosphotransferase, encoded by (D_herbacea_M_contig284_7726_1) or (D_herbacea_M_contig2_5004_1).
- O-phospho-L-homoserine + H2O → phosphate + L-threonine in the cytosol. O-Phospho-L-homoserine phospho-lyase (adding water), encoded by D_herbacea_M_contig316_8485_1.

dhurrin degradation
- (S)-4-hydroxymandelonitrile → 4-hydroxybenzaldehyde + hydrogen cyanide in the cytosol. 4-Hydroxymandelonitrile hydroxybenzaldehyde-lyase, encoded by D_herbacea_M_contig5_11898_1.

mevalonate degradation
- (S)-3-hydroxy-3-methylglutaryl-CoA → acetoacetate + acetyl-CoA in the cytosol. (S)-3-Hydroxy-3-methylglutaryl-CoA acetoacetate-lyase, encoded by (D_herbacea_M_contig88_15521_1) or (D_herbacea_M_contig176_4062_1).

ferrichrome A biosynthesis
- acetoacetyl-CoA + H2O + acetyl-CoA ⇌ H+ + CoA + (S)-3-hydroxy-3-methylglutaryl-CoA in the cytosol. (S)-3-Hydroxy-3-methylglutaryl-CoA acetoacetyl-CoA-lyase, encoded by (D_herbacea_M_contig5_11823_1 and D_herbacea_M_contig5_11824_1) or (D_herbacea_M_contig123_1620_1 and D_herbacea_M_contig123_1621_1) or (D_herbacea_M_contig335_8939_1 and D_herbacea_M_contig216_5735_1) or (D_herbacea_M_contig216_5735_1) or (D_herbacea_M_contig123_1620_1) or (D_herbacea_M_contig335_8939_1) or (D_herbacea_M_contig123_1621_1).
- (S)-3-hydroxy-3-methylglutaryl-CoA ⇌ H2O + 3-methylglutaconyl-CoA in the cytosol. (S)-3-Hydroxy-3-methylglutaryl-CoA hydro-lyase, encoded by (D_herbacea_M_contig245_6582_1) or (D_herbacea_M_contig89_15574_1) or (D_herbacea_M_contig113_1153_1).

L-serine biosynthesis II
- D-glycerate + NAD(P)+ ⇌ hydroxypyruvate + NAD(P)H + H+ in the cytosol. hydroxypyruvate reductase, encoded by (D_herbacea_M_contig39_9921_1 and D_herbacea_M_contig39_9920_1) or (D_herbacea_M_contig39_9921_1) or (D_herbacea_M_contig39_9920_1) or (D_herbacea_M_contig116_1293_1) or (D_herbacea_M_contig207_5389_1).

2,3-dihydroxybenzoate biosynthesis
- chorismate ⇌ isochorismate in the cytosol. Chorismate hydroxymutase, encoded by (D_herbacea_M_contig93_15914_1) or (D_herbacea_M_contig275_7470_1) or (D_herbacea_M_contig85_15374_1).

salicylate biosynthesis I
- chorismate ⇌ isochorismate in the cytosol. Chorismate hydroxymutase, encoded by (D_herbacea_M_contig93_15914_1) or (D_herbacea_M_contig275_7470_1) or (D_herbacea_M_contig85_15374_1).

salicylate biosynthesis II
- chorismate ⇌ isochorismate in the cytosol. Chorismate hydroxymutase, encoded by (D_herbacea_M_contig93_15914_1) or (D_herbacea_M_contig275_7470_1) or (D_herbacea_M_contig85_15374_1).

3,6-anhydro-alpha-L-galactopyranose degradation
- 2-dehydro-3-deoxy-D-gluconate 6-phosphate → D-glyceraldehyde 3-phosphate + pyruvate in the cytosol. 2-dehydro-3-deoxy-D-gluconate-6-phosphate, encoded by D_herbacea_M_contig129_1881_1.

4-deoxy-L-threo-hex-4-enopyranuronate degradation
- 2-dehydro-3-deoxy-D-gluconate 6-phosphate → D-glyceraldehyde 3-phosphate + pyruvate in the cytosol. 2-dehydro-3-deoxy-D-gluconate-6-phosphate, encoded by D_herbacea_M_contig129_1881_1.

Entner-Doudoroff shunt
- 2-dehydro-3-deoxy-D-gluconate 6-phosphate → D-glyceraldehyde 3-phosphate + pyruvate in the cytosol. 2-dehydro-3-deoxy-D-gluconate-6-phosphate, encoded by D_herbacea_M_contig129_1881_1.

D-glucosaminate degradation
- 2-dehydro-3-deoxy-D-gluconate 6-phosphate → D-glyceraldehyde 3-phosphate + pyruvate in the cytosol. 2-dehydro-3-deoxy-D-gluconate-6-phosphate, encoded by D_herbacea_M_contig129_1881_1.

D-galacturonate degradation I
- 2-dehydro-3-deoxy-D-gluconate 6-phosphate → D-glyceraldehyde 3-phosphate + pyruvate in the cytosol. 2-dehydro-3-deoxy-D-gluconate-6-phosphate, encoded by D_herbacea_M_contig129_1881_1.

D-fructuronate degradation
- 2-dehydro-3-deoxy-D-gluconate 6-phosphate → D-glyceraldehyde 3-phosphate + pyruvate in the cytosol. 2-dehydro-3-deoxy-D-gluconate-6-phosphate, encoded by D_herbacea_M_contig129_1881_1.

3-hydroxy-4-methyl-anthranilate biosynthesis I
- L-kynurenine + dioxygen + NADPH + H+ → 3-hydroxy-L-kynurenine + H2O + NADP+ in the cytosol. Kynurenine 3-monooxygenase, encoded by (D_herbacea_M_contig32_8555_1) or (D_herbacea_M_contig104_602_1) or (D_herbacea_M_contig103_537_1) or (D_herbacea_M_contig69_14023_1) or (D_herbacea_M_contig39_9868_1) or (D_herbacea_M_contig263_7092_1) or (D_herbacea_M_contig112_1102_1) or (D_herbacea_M_contig487_11595_1).
- L-tryptophan + dioxygen → N-Formyl-L-kynurenine in the cytosol. D-tryptophan:oxygen 2,3-oxidoreductase (decyclizing), encoded by D_herbacea_M_contig96_16041_1.

L-tryptophan degradation to 2-amino-3-carboxymuconate semialdehyde
- L-kynurenine + dioxygen + NADPH + H+ → 3-hydroxy-L-kynurenine + H2O + NADP+ in the cytosol. Kynurenine 3-monooxygenase, encoded by (D_herbacea_M_contig32_8555_1) or (D_herbacea_M_contig104_602_1) or (D_herbacea_M_contig103_537_1) or (D_herbacea_M_contig69_14023_1) or (D_herbacea_M_contig39_9868_1) or (D_herbacea_M_contig263_7092_1) or (D_herbacea_M_contig112_1102_1) or (D_herbacea_M_contig487_11595_1).
- L-tryptophan + dioxygen → N-Formyl-L-kynurenine in the cytosol. D-tryptophan:oxygen 2,3-oxidoreductase (decyclizing), encoded by D_herbacea_M_contig96_16041_1.

3-hydroxy-4-methyl-anthranilate biosynthesis II
- L-kynurenine + dioxygen + NADPH + H+ → 3-hydroxy-L-kynurenine + H2O + NADP+ in the cytosol. Kynurenine 3-monooxygenase, encoded by (D_herbacea_M_contig32_8555_1) or (D_herbacea_M_contig104_602_1) or (D_herbacea_M_contig103_537_1) or (D_herbacea_M_contig69_14023_1) or (D_herbacea_M_contig39_9868_1) or (D_herbacea_M_contig263_7092_1) or (D_herbacea_M_contig112_1102_1) or (D_herbacea_M_contig487_11595_1).
- L-tryptophan + dioxygen → N-Formyl-L-kynurenine in the cytosol. D-tryptophan:oxygen 2,3-oxidoreductase (decyclizing), encoded by D_herbacea_M_contig96_16041_1.

CMP-legionaminate biosynthesis I
- β-D-fructofuranose 6-phosphate + L-glutamine ⇌ D-glucosamine 6-phosphate + L-glutamate in the cytosol. D-fructose-6-phosphate amidotransferase, encoded by (D_herbacea_M_contig159_3254_1 and D_herbacea_M_contig49_11637_1) or (D_herbacea_M_contig159_3254_1) or (D_herbacea_M_contig49_11637_1) or (D_herbacea_M_contig27_7373_1) or (D_herbacea_M_contig8_14980_1 and D_herbacea_M_contig165_3605_1) or (D_herbacea_M_contig8_14980_1).

methylglyoxal degradation V
- (S)-lactate + 2 an oxidized c-type cytochrome → pyruvate + 2 a reduced c-type cytochrome + 2 H+ in the cytosol. (S)-lactate:ferricytochrome-c 2-oxidoreductase, encoded by (D_herbacea_M_contig20_5181_1) or (D_herbacea_M_contig16_3321_1).

L-arabinose degradation II
- xylitol + NADP+ ⇌ L-xylulose + NADPH + H+ in the cytosol. Xylitol:NADP+ 4-oxidoreductase (L-xylulose-forming), encoded by (D_herbacea_M_contig11_957_1) or (D_herbacea_M_contig74_14553_1) or (D_herbacea_M_contig11_957_1 and D_herbacea_M_contig74_14553_1) or (D_herbacea_M_contig935_15928_1).

lanosterol biosynthesis
- (3S)-2,3-epoxy-2,3-dihydrosqualene → lanosterol in the cytosol. (S)-2,3-Epoxysqualene mutase (cyclizing, lanosterol-forming), encoded by D_herbacea_M_contig61_13432_1.

divinyl ether biosynthesis II
- dioxygen + linoleate → (13S)-HPODE in the cytosol. Linoleate:oxygen 13-oxidoreductase, encoded by (D_herbacea_M_contig216_5722_1) or (D_herbacea_M_contig79_14864_1) or (D_herbacea_M_contig216_5721_1) or (D_herbacea_M_contig154_3103_1).

traumatin and (Z)-3-hexen-1-yl acetate biosynthesis
- dioxygen + linoleate → (13S)-HPODE in the cytosol. Linoleate:oxygen 13-oxidoreductase, encoded by (D_herbacea_M_contig216_5722_1) or (D_herbacea_M_contig79_14864_1) or (D_herbacea_M_contig216_5721_1) or (D_herbacea_M_contig154_3103_1).
- dioxygen + α-linolenate → 13(S)-HPOTE in the cytosol. rxn07659, encoded by (D_herbacea_M_contig79_14864_1) or (D_herbacea_M_contig216_5722_1) or (D_herbacea_M_contig216_5721_1) or (D_herbacea_M_contig154_3103_1).

fatty acid biosynthesis (plant mitochondria)
- malonyl-CoA + a soluble [acyl-carrier protein] → CoA + a malonyl-[acp] in the cytosol. malonyl-ACP:[acyl-carrier-protein] transferase, encoded by D_herbacea_M_contig232_6314_1.

mupirocin biosynthesis
- malonyl-CoA + a soluble [acyl-carrier protein] → CoA + a malonyl-[acp] in the cytosol. malonyl-ACP:[acyl-carrier-protein] transferase, encoded by D_herbacea_M_contig232_6314_1.

tetracenomycin C biosynthesis
- H+ + malonyl-CoA → CO2 + acetyl-CoA in the cytosol. Malonyl-CoA carboxy-lyase, encoded by (D_herbacea_M_contig216_5722_1) or (D_herbacea_M_contig151_2978_1) or (D_herbacea_M_contig216_5721_1) or (D_herbacea_M_contig216_5722_1 and D_herbacea_M_contig216_5721_1).

crotonyl-CoA/ethylmalonyl-CoA/hydroxybutyryl-CoA cycle (engineered)
- acetyl-CoA + H2O + glyoxylate → H+ + (S)-malate + CoA in the cytosol. L-Malate glyoxylate-lyase (CoA-acetylating), encoded by D_herbacea_M_contig282_7691_1.
- (R)-methylmalonyl-CoA ⇌ succinyl-CoA in the cytosol. (R)-2-Methyl-3-oxopropanoyl-CoA CoA-carbonylmutase, encoded by (D_herbacea_M_contig357_9288_1) or (D_herbacea_M_contig266_7175_1) or (D_herbacea_M_contig41_10454_1 and D_herbacea_M_contig41_10456_1) or (D_herbacea_M_contig122_1584_1) or (D_herbacea_M_contig599_13181_1 and D_herbacea_M_contig599_13182_1 and D_herbacea_M_contig599_13180_1) or (D_herbacea_M_contig187_4403_1) or (D_herbacea_M_contig18_4231_1) or (D_herbacea_M_contig31_8339_1) or (D_herbacea_M_contig329_8803_1).

D-mannose degradation I
- D-mannopyranose 6-phosphate ⇌ β-D-fructofuranose 6-phosphate in the cytosol. D-mannose-6-phosphate aldose-ketose-isomerase, encoded by (D_herbacea_M_contig20_5115_1 and D_herbacea_M_contig306_8296_1 and D_herbacea_M_contig306_8294_1 and D_herbacea_M_contig228_6111_1) or (D_herbacea_M_contig306_8294_1) or (D_herbacea_M_contig306_8296_1) or (D_herbacea_M_contig20_5115_1) or (D_herbacea_M_contig211_5639_1) or (D_herbacea_M_contig228_6111_1) or (D_herbacea_M_contig51_12095_1).

beta-1,4-D-mannosyl-N-acetyl-D-glucosamine degradation
- α-D-mannose 1-phosphate ⇌ D-mannopyranose 6-phosphate in the cytosol. D-Mannose 6-phosphate 1,6-phosphomutase, encoded by (D_herbacea_M_contig106_690_1) or (D_herbacea_M_contig587_13063_1).
- D-mannopyranose 6-phosphate ⇌ β-D-fructofuranose 6-phosphate in the cytosol. D-mannose-6-phosphate aldose-ketose-isomerase, encoded by (D_herbacea_M_contig20_5115_1 and D_herbacea_M_contig306_8296_1 and D_herbacea_M_contig306_8294_1 and D_herbacea_M_contig228_6111_1) or (D_herbacea_M_contig306_8294_1) or (D_herbacea_M_contig306_8296_1) or (D_herbacea_M_contig20_5115_1) or (D_herbacea_M_contig211_5639_1) or (D_herbacea_M_contig228_6111_1) or (D_herbacea_M_contig51_12095_1).

mannitol degradation II
- D-mannopyranose 6-phosphate ⇌ β-D-fructofuranose 6-phosphate in the cytosol. D-mannose-6-phosphate aldose-ketose-isomerase, encoded by (D_herbacea_M_contig20_5115_1 and D_herbacea_M_contig306_8296_1 and D_herbacea_M_contig306_8294_1 and D_herbacea_M_contig228_6111_1) or (D_herbacea_M_contig306_8294_1) or (D_herbacea_M_contig306_8296_1) or (D_herbacea_M_contig20_5115_1) or (D_herbacea_M_contig211_5639_1) or (D_herbacea_M_contig228_6111_1) or (D_herbacea_M_contig51_12095_1).

mannitol biosynthesis
- D-mannopyranose 6-phosphate ⇌ β-D-fructofuranose 6-phosphate in the cytosol. D-mannose-6-phosphate aldose-ketose-isomerase, encoded by (D_herbacea_M_contig20_5115_1 and D_herbacea_M_contig306_8296_1 and D_herbacea_M_contig306_8294_1 and D_herbacea_M_contig228_6111_1) or (D_herbacea_M_contig306_8294_1) or (D_herbacea_M_contig306_8296_1) or (D_herbacea_M_contig20_5115_1) or (D_herbacea_M_contig211_5639_1) or (D_herbacea_M_contig228_6111_1) or (D_herbacea_M_contig51_12095_1).

PWY3O-1743
- D-mannopyranose 6-phosphate ⇌ β-D-fructofuranose 6-phosphate in the cytosol. D-mannose-6-phosphate aldose-ketose-isomerase, encoded by (D_herbacea_M_contig20_5115_1 and D_herbacea_M_contig306_8296_1 and D_herbacea_M_contig306_8294_1 and D_herbacea_M_contig228_6111_1) or (D_herbacea_M_contig306_8294_1) or (D_herbacea_M_contig306_8296_1) or (D_herbacea_M_contig20_5115_1) or (D_herbacea_M_contig211_5639_1) or (D_herbacea_M_contig228_6111_1) or (D_herbacea_M_contig51_12095_1).

1,5-anhydrofructose degradation
- D-mannopyranose 6-phosphate ⇌ β-D-fructofuranose 6-phosphate in the cytosol. D-mannose-6-phosphate aldose-ketose-isomerase, encoded by (D_herbacea_M_contig20_5115_1 and D_herbacea_M_contig306_8296_1 and D_herbacea_M_contig306_8294_1 and D_herbacea_M_contig228_6111_1) or (D_herbacea_M_contig306_8294_1) or (D_herbacea_M_contig306_8296_1) or (D_herbacea_M_contig20_5115_1) or (D_herbacea_M_contig211_5639_1) or (D_herbacea_M_contig228_6111_1) or (D_herbacea_M_contig51_12095_1).
- α-D-glucose 6-phosphate ⇌ β-D-fructofuranose 6-phosphate in the cytosol. beta-D-Glucose 6-phosphate ketol-isomerase, encoded by (D_herbacea_M_contig42_10609_1) or (D_herbacea_M_contig355_9269_1) or (D_herbacea_M_contig58_13035_1) or (D_herbacea_M_contig42_10609_1 and D_herbacea_M_contig355_9269_1) or (D_herbacea_M_contig51_12095_1).

L-cysteine degradation III
- a reduced thioredoxin + 2-oxo-3-sulfanylpropanoate → pyruvate + hydrogen sulfide + an oxidized thioredoxin in the cytosol. 3-mercaptopyruvate:cyanide sulfurtransferase, encoded by (D_herbacea_M_contig135_2196_1) or (D_herbacea_M_contig59_13100_1) or (D_herbacea_M_contig20_5113_1) or (D_herbacea_M_contig3_8020_1).

phenylmercury acetate degradation
- Hg2+ + NADPH → Hg0 + NADP+ + H+ in the cytosol. Hg:NADP+ oxidoreductase, encoded by D_herbacea_M_contig103_533_1.

conversion of succinate to propanoate
- (R)-methylmalonyl-CoA ⇌ succinyl-CoA in the cytosol. (R)-2-Methyl-3-oxopropanoyl-CoA CoA-carbonylmutase, encoded by (D_herbacea_M_contig357_9288_1) or (D_herbacea_M_contig266_7175_1) or (D_herbacea_M_contig41_10454_1 and D_herbacea_M_contig41_10456_1) or (D_herbacea_M_contig122_1584_1) or (D_herbacea_M_contig599_13181_1 and D_herbacea_M_contig599_13182_1 and D_herbacea_M_contig599_13180_1) or (D_herbacea_M_contig187_4403_1) or (D_herbacea_M_contig18_4231_1) or (D_herbacea_M_contig31_8339_1) or (D_herbacea_M_contig329_8803_1).

propanoyl CoA degradation I
- (R)-methylmalonyl-CoA ⇌ succinyl-CoA in the cytosol. (R)-2-Methyl-3-oxopropanoyl-CoA CoA-carbonylmutase, encoded by (D_herbacea_M_contig357_9288_1) or (D_herbacea_M_contig266_7175_1) or (D_herbacea_M_contig41_10454_1 and D_herbacea_M_contig41_10456_1) or (D_herbacea_M_contig122_1584_1) or (D_herbacea_M_contig599_13181_1 and D_herbacea_M_contig599_13182_1 and D_herbacea_M_contig599_13180_1) or (D_herbacea_M_contig187_4403_1) or (D_herbacea_M_contig18_4231_1) or (D_herbacea_M_contig31_8339_1) or (D_herbacea_M_contig329_8803_1).
- ATP + propanoyl-CoA + hydrogencarbonate ⇌ H+ + (S)-methylmalonyl-CoA + phosphate + ADP in the cytosol. Propanoyl-CoA:carbon-dioxide ligase (ADP-forming), encoded by (D_herbacea_M_contig69_14014_1) or (D_herbacea_M_contig154_3084_1) or (D_herbacea_M_contig125_1746_1) or (D_herbacea_M_contig19_4468_1) or (D_herbacea_M_contig85_15370_1) or (D_herbacea_M_contig143_2576_1) or (D_herbacea_M_contig114_1225_1) or (D_herbacea_M_contig34_8975_1) or (D_herbacea_M_contig69_14014_1 and D_herbacea_M_contig6_13229_1).

S-methyl-5'-thioadenosine degradation IV
- S-methyl-5'-thioadenosine + H2O → 5-(methylsulfanyl)-D-ribose + adenine in the cytosol. Methylthioadenosine methylthioribohydrolase, encoded by D_herbacea_M_contig222_5964_1.

S-methyl-L-methionine cycle
- S-methyl-L-methionine + L-homocysteine → H+ + 2 L-methionine in the cytosol. Homocysteine Methyltransferase, encoded by (D_herbacea_M_contig246_6605_1) or (D_herbacea_M_contig2_4827_1) or (D_herbacea_M_contig2_4984_1).

mRNA capping I
- a diphospho-5'-ribonucleotide-[mRNA] + GTP + H+ → a 5'-(5'-triphosphoguanosine)-(nucleotide)-[mRNA] + diphosphate in the cytosol. GTP:mRNA guanylyltransferase, encoded by (D_herbacea_M_contig106_665_1) or (D_herbacea_M_contig5_11810_1).
- S-adenosyl-L-methionine + a 5'-(5'-triphosphoguanosine)-(nucleotide)-[mRNA] → S-adenosyl-L-homocysteine + a 5'-(N7-methyl 5'-triphosphoguanosine)-(ribonucleotide)-[mRNA] in the cytosol. S-adenosyl-L-methionine:mRNA (guanine-7-N-)-methyltransferase, encoded by (D_herbacea_M_contig32_8573_1) or (D_herbacea_M_contig145_2682_1) or (D_herbacea_M_contig25_6665_1).

di-myo-inositol phosphate biosynthesis
- D-glucopyranose 6-phosphate → 1D-myo-inositol 3-monophosphate in the cytosol. 1D-myo-inositol-3-phosphate lyase (isomerizing), encoded by (D_herbacea_M_contig311_8436_1) or (D_herbacea_M_contig66_13804_1) or (D_herbacea_M_contig66_13803_1) or (D_herbacea_M_contig66_13804_1 and D_herbacea_M_contig66_13803_1).

phosphatidylinositol biosynthesis I (bacteria)
- D-glucopyranose 6-phosphate → 1D-myo-inositol 3-monophosphate in the cytosol. 1D-myo-inositol-3-phosphate lyase (isomerizing), encoded by (D_herbacea_M_contig311_8436_1) or (D_herbacea_M_contig66_13804_1) or (D_herbacea_M_contig66_13803_1) or (D_herbacea_M_contig66_13804_1 and D_herbacea_M_contig66_13803_1).
- a 1-phosphatidyl-1D-myo-inositol 3-phosphate + H2O → phosphate + a 1-phosphatidyl-1D-myo-inositol in the cytosol. phosphatidylinositol-3-phosphatase, encoded by (D_herbacea_M_contig211_5639_1) or (D_herbacea_M_contig93_15893_1) or (D_herbacea_M_contig42_10581_1) or (D_herbacea_M_contig163_3529_1) or (D_herbacea_M_contig2_5003_1) or (D_herbacea_M_contig541_12566_1 and D_herbacea_M_contig541_12565_1) or (D_herbacea_M_contig176_4063_1) or (D_herbacea_M_contig42_10595_1) or (D_herbacea_M_contig632_13635_1) or (D_herbacea_M_contig268_7241_1) or (D_herbacea_M_contig127_1810_1) or (D_herbacea_M_contig541_12566_1) or (D_herbacea_M_contig501_11987_1) or (D_herbacea_M_contig42_10593_1) or (D_herbacea_M_contig166_3624_1) or (D_herbacea_M_contig541_12565_1) or (D_herbacea_M_contig39_9954_1).

myo-inositol biosynthesis
- D-glucopyranose 6-phosphate → 1D-myo-inositol 3-monophosphate in the cytosol. 1D-myo-inositol-3-phosphate lyase (isomerizing), encoded by (D_herbacea_M_contig311_8436_1) or (D_herbacea_M_contig66_13804_1) or (D_herbacea_M_contig66_13803_1) or (D_herbacea_M_contig66_13804_1 and D_herbacea_M_contig66_13803_1).
- 1D-myo-inositol 3-monophosphate + H2O → myo-inositol + phosphate in the cytosol. 1D-myo-Inositol 3-phosphate phosphahydrolase, encoded by (D_herbacea_M_contig115_1245_1) or (D_herbacea_M_contig52_12198_1) or (D_herbacea_M_contig291_7883_1) or (D_herbacea_M_contig482_11569_1) or (D_herbacea_M_contig5_11772_1) or (D_herbacea_M_contig182_4320_1) or (D_herbacea_M_contig57_12870_1) or (D_herbacea_M_contig482_11569_1 and D_herbacea_M_contig115_1245_1) or (D_herbacea_M_contig136_2219_1).

myo-, chiro- and scyllo-inositol degradation
- myo-inositol + NAD+ ⇌ scyllo-inosose + NADH + H+ in the cytosol. myo-Inositol:NAD+ 2-oxidoreductase, encoded by (D_herbacea_M_contig443_10994_1) or (D_herbacea_M_contig522_12276_1) or (D_herbacea_M_contig61_13415_1 and D_herbacea_M_contig18_4162_1) or (D_herbacea_M_contig147_2730_1 and D_herbacea_M_contig522_12276_1) or (D_herbacea_M_contig147_2730_1).
- 1D-chiro-inositol + NAD+ ⇌ 1-keto-D-chiro-inositol + NADH + H+ in the cytosol. 1D-chiro-inositol:NAD+ oxidoreductase, encoded by (D_herbacea_M_contig522_12276_1) or (D_herbacea_M_contig443_10994_1) or (D_herbacea_M_contig147_2730_1 and D_herbacea_M_contig522_12276_1).

myo-inositol degradation II
- myo-inositol + NAD+ ⇌ scyllo-inosose + NADH + H+ in the cytosol. myo-Inositol:NAD+ 2-oxidoreductase, encoded by (D_herbacea_M_contig443_10994_1) or (D_herbacea_M_contig522_12276_1) or (D_herbacea_M_contig61_13415_1 and D_herbacea_M_contig18_4162_1) or (D_herbacea_M_contig147_2730_1 and D_herbacea_M_contig522_12276_1) or (D_herbacea_M_contig147_2730_1).

streptomycin biosynthesis
- myo-inositol + NAD+ ⇌ scyllo-inosose + NADH + H+ in the cytosol. myo-Inositol:NAD+ 2-oxidoreductase, encoded by (D_herbacea_M_contig443_10994_1) or (D_herbacea_M_contig522_12276_1) or (D_herbacea_M_contig61_13415_1 and D_herbacea_M_contig18_4162_1) or (D_herbacea_M_contig147_2730_1 and D_herbacea_M_contig522_12276_1) or (D_herbacea_M_contig147_2730_1).
- α-D-glucopyranose 1-phosphate ⇌ D-glucopyranose 6-phosphate in the cytosol. alpha-D-Glucose 1-phosphate 1,6-phosphomutase, encoded by (D_herbacea_M_contig55_12660_1) or (D_herbacea_M_contig18_4218_1) or (D_herbacea_M_contig59_13141_1) or (D_herbacea_M_contig51_12095_1) or (D_herbacea_M_contig835_15271_1 and D_herbacea_M_contig102_455_1 and D_herbacea_M_contig503_12017_1) or (D_herbacea_M_contig587_13063_1).

myo-inositol degradation I
- myo-inositol + NAD+ ⇌ scyllo-inosose + NADH + H+ in the cytosol. myo-Inositol:NAD+ 2-oxidoreductase, encoded by (D_herbacea_M_contig443_10994_1) or (D_herbacea_M_contig522_12276_1) or (D_herbacea_M_contig61_13415_1 and D_herbacea_M_contig18_4162_1) or (D_herbacea_M_contig147_2730_1 and D_herbacea_M_contig522_12276_1) or (D_herbacea_M_contig147_2730_1).
- 3-oxopropanoate + NAD+ + CoA → acetyl-CoA + CO2 + NADH in the cytosol. 3-Oxopropanoate:NAD+ oxidoreductase (decarboxylating,, encoded by (D_herbacea_M_contig253_6784_1) or (D_herbacea_M_contig283_7709_1) or (D_herbacea_M_contig157_3187_1).

NAD phosphorylation and dephosphorylation
- NAD+ + ATP → H+ + NADP+ + ADP in the cytosol. ATP:NAD+ 2'-phosphotransferase, encoded by (D_herbacea_M_contig97_16143_1) or (D_herbacea_M_contig110_1039_1) or (D_herbacea_M_contig64_13662_1) or (D_herbacea_M_contig49_11655_1) or (D_herbacea_M_contig225_6031_1) or (D_herbacea_M_contig298_7962_1) or (D_herbacea_M_contig20_5202_1) or (D_herbacea_M_contig202_5286_1) or (D_herbacea_M_contig177_4089_1 and D_herbacea_M_contig177_4088_1).
- NADPH [cytosol] + NAD+ [cytosol] + H+ [cytosol] ⇌ NADP+ [cytosol] + NADH [cytosol] + H+ [extracellular]. TRANS-RXN0-277.cp, encoded by (D_herbacea_M_contig18_4262_1) or (D_herbacea_M_contig201_5273_1).

PWY-8148
- NAD+ + ATP → H+ + NADP+ + ADP in the cytosol. ATP:NAD+ 2'-phosphotransferase, encoded by (D_herbacea_M_contig97_16143_1) or (D_herbacea_M_contig110_1039_1) or (D_herbacea_M_contig64_13662_1) or (D_herbacea_M_contig49_11655_1) or (D_herbacea_M_contig225_6031_1) or (D_herbacea_M_contig298_7962_1) or (D_herbacea_M_contig20_5202_1) or (D_herbacea_M_contig202_5286_1) or (D_herbacea_M_contig177_4089_1 and D_herbacea_M_contig177_4088_1).

NAD phosphorylation and transhydrogenation
- NAD+ + ATP → H+ + NADP+ + ADP in the cytosol. ATP:NAD+ 2'-phosphotransferase, encoded by (D_herbacea_M_contig97_16143_1) or (D_herbacea_M_contig110_1039_1) or (D_herbacea_M_contig64_13662_1) or (D_herbacea_M_contig49_11655_1) or (D_herbacea_M_contig225_6031_1) or (D_herbacea_M_contig298_7962_1) or (D_herbacea_M_contig20_5202_1) or (D_herbacea_M_contig202_5286_1) or (D_herbacea_M_contig177_4089_1 and D_herbacea_M_contig177_4088_1).
- NADPH [cytosol] + NAD+ [cytosol] + H+ [cytosol] ⇌ NADP+ [cytosol] + NADH [cytosol] + H+ [extracellular]. TRANS-RXN0-277.cp, encoded by (D_herbacea_M_contig18_4262_1) or (D_herbacea_M_contig201_5273_1).

NADH to cytochrome bo oxidase electron transfer I
- NADH [cytosol] + a ubiquinone [cytosol] + 5 H+ [cytosol] ⇌ 4 H+ [extracellular] + NAD+ [cytosol] + a ubiquinol [cytosol]. NADH dehydrogenase (ubiquinone-8 ), encoded by (D_herbacea_M_contig255_6839_1) or (D_herbacea_M_contig321_8658_1) or (D_herbacea_M_contig100_363_1) or (D_herbacea_M_contig6_13302_1) or (D_herbacea_M_contig201_5249_1) or (D_herbacea_M_contig70_14239_1) or (D_herbacea_M_contig62_13497_1) or (D_herbacea_M_contig61_13440_1) or (D_herbacea_M_contig37_9502_1) or (D_herbacea_M_contig58_13026_1) or (D_herbacea_M_contig64_13661_1) or (D_herbacea_M_contig150_2950_1) or (D_herbacea_M_contig390_9973_1) or (D_herbacea_M_contig151_2975_1) or (D_herbacea_M_contig272_7412_1) or (D_herbacea_M_contig470_11441_1) or (D_herbacea_M_contig443_10984_1) or (D_herbacea_M_contig82_15224_1) or (D_herbacea_M_contig123_1613_1) or (D_herbacea_M_contig390_9971_1) or (D_herbacea_M_contig211_5641_1) or (D_herbacea_M_contig50_11977_1) or (D_herbacea_M_contig14_2441_1) or (D_herbacea_M_contig48_11542_1) or (D_herbacea_M_contig7_14196_1) or (D_herbacea_M_contig54_12488_1) or (D_herbacea_M_contig2_4963_1) or (D_herbacea_M_contig390_9972_1) or (D_herbacea_M_contig470_11442_1 and D_herbacea_M_contig470_11441_1) or (D_herbacea_M_contig66_13857_1) or (D_herbacea_M_contig48_11542_1 and D_herbacea_M_contig321_8658_1 and D_herbacea_M_contig150_2950_1) or (D_herbacea_M_contig320_8646_1) or (D_herbacea_M_contig158_3213_1) or (D_herbacea_M_contig495_11709_1) or (D_herbacea_M_contig53_12363_1) or (D_herbacea_M_contig261_7063_1).

NADH to cytochrome bd oxidase electron transfer I
- NADH [cytosol] + a ubiquinone [cytosol] + 5 H+ [cytosol] ⇌ 4 H+ [extracellular] + NAD+ [cytosol] + a ubiquinol [cytosol]. NADH dehydrogenase (ubiquinone-8 ), encoded by (D_herbacea_M_contig255_6839_1) or (D_herbacea_M_contig321_8658_1) or (D_herbacea_M_contig100_363_1) or (D_herbacea_M_contig6_13302_1) or (D_herbacea_M_contig201_5249_1) or (D_herbacea_M_contig70_14239_1) or (D_herbacea_M_contig62_13497_1) or (D_herbacea_M_contig61_13440_1) or (D_herbacea_M_contig37_9502_1) or (D_herbacea_M_contig58_13026_1) or (D_herbacea_M_contig64_13661_1) or (D_herbacea_M_contig150_2950_1) or (D_herbacea_M_contig390_9973_1) or (D_herbacea_M_contig151_2975_1) or (D_herbacea_M_contig272_7412_1) or (D_herbacea_M_contig470_11441_1) or (D_herbacea_M_contig443_10984_1) or (D_herbacea_M_contig82_15224_1) or (D_herbacea_M_contig123_1613_1) or (D_herbacea_M_contig390_9971_1) or (D_herbacea_M_contig211_5641_1) or (D_herbacea_M_contig50_11977_1) or (D_herbacea_M_contig14_2441_1) or (D_herbacea_M_contig48_11542_1) or (D_herbacea_M_contig7_14196_1) or (D_herbacea_M_contig54_12488_1) or (D_herbacea_M_contig2_4963_1) or (D_herbacea_M_contig390_9972_1) or (D_herbacea_M_contig470_11442_1 and D_herbacea_M_contig470_11441_1) or (D_herbacea_M_contig66_13857_1) or (D_herbacea_M_contig48_11542_1 and D_herbacea_M_contig321_8658_1 and D_herbacea_M_contig150_2950_1) or (D_herbacea_M_contig320_8646_1) or (D_herbacea_M_contig158_3213_1) or (D_herbacea_M_contig495_11709_1) or (D_herbacea_M_contig53_12363_1) or (D_herbacea_M_contig261_7063_1).

menaquinol-4 biosynthesis II
- NADH + menadione + H+ → NAD+ + menadiol in the cytosol. NADH dehydrogenase (quinone), encoded by (D_herbacea_M_contig82_15224_1) or (D_herbacea_M_contig50_11977_1) or (D_herbacea_M_contig58_13026_1) or (D_herbacea_M_contig54_12488_1) or (D_herbacea_M_contig255_6839_1) or (D_herbacea_M_contig443_10984_1) or (D_herbacea_M_contig151_2975_1) or (D_herbacea_M_contig70_14239_1) or (D_herbacea_M_contig48_11542_1) or (D_herbacea_M_contig61_13440_1) or (D_herbacea_M_contig150_2950_1) or (D_herbacea_M_contig201_5249_1) or (D_herbacea_M_contig62_13497_1).